Organism: Pseudoalteromonas arctica. Proteins placed by automatic annotation (unreviewed entries).

Sub-pathway: D-fructose 6-phosphate from N-acetylneuraminate
Step 5 of 5: glucosamine-6-phosphate deaminase (EC 3.5.99.6). Genes: nagB (HHO47_16865, A0A7Y0HER2)
  alpha-D-glucosamine 6-phosphate + H2O = beta-D-fructose 6-phosphate + NH4(+) [RHEA:12172]

Pathway: N-acetylneuraminate degradation (amino-sugar metabolism) in Pseudoalteromonas arctica.
